AMP biosynthesis via de novo pathway in Cryptococcus wingfieldii CBS 7118

Class: Purine metabolism. Proteins placed by automatic annotation (unreviewed entries).

Sub-pathway: AMP from IMP
Step 1 of 2: adenylosuccinate synthase (EC 6.3.4.4). Genes: L198_01120 (A0A1E3K3D3)
  IMP + L-aspartate + GTP = N(6)-(1,2-dicarboxyethyl)-AMP + GDP + phosphate + 2 H(+) [RHEA:15753]
Step 2 of 2: adenylosuccinate lyase (EC 4.3.2.2). Genes: L198_00241 (A0A1E3K617)
  (2S)-2-[5-amino-1-(5-phospho-beta-D-ribosyl)imidazole-4-carboxamido]succinate = 5-amino-1-(5-phospho-beta-D-ribosyl)imidazole-4-carboxamide + fumarate [RHEA:23920]
  N(6)-(1,2-dicarboxyethyl)-AMP = fumarate + AMP [RHEA:16853]
